Organism: Vanilla planifolia
Source: MapMan bin assignment (PLAZA 5.0)

Methylcytosine-specific glycosylase (5):
HPP92_016167 HPP92_009314 HPP92_005760 HPP92_026209 HPP92_016166

Complex (5):
HPP92_001078, HPP92_009273, HPP92_009518, HPP92_009565, HPP92_021992

MapMan bin: Chromatin organisation > DNA methylation > ROS1-mediated DNA demethylation
Identifier: 12.5.3
Parent bin: Chromatin organisation > DNA methylation
Child terms with annotated genes: Chromatin organisation > DNA methylation > ROS1-mediated DNA demethylation > methylcytosine-specific DNA glycosylase (ROS1) (5); Chromatin organisation > DNA methylation > ROS1-mediated DNA demethylation > ROS1-recruitment complex (5)
